# Protein homeostasis > ubiquitin-proteasome system > 26S proteasome > 20S core particle > alpha-type components > component alpha type-3

Organism: Lotus japonicus
Source: MapMan bin assignment (MapMan store resource 543)

Genes assigned to this bin (2):
- lotjagi1g1v0445900
- lotjagi3g1v0198400

Identifier: 19.2.5.1.1.3
Parent bin: Protein homeostasis > ubiquitin-proteasome system > 26S proteasome > 20S core particle > alpha-type components
